Organism: Rugamonas aquatica. Proteins placed by automatic annotation (unreviewed entries).

Sub-pathway: UDP from UMP (UMPK route)
Step 1 of 1: UMP kinase (EC 2.7.4.22). Genes: pyrH (GEV02_00520, A0A6A7MU27)
  UMP + ATP = UDP + ADP [RHEA:24400]

Sub-pathway: CTP from UDP
Step 2 of 2: CTP synthase (glutamine hydrolyzing) (EC 6.3.4.2). Genes: pyrG (GEV02_25695, A0A6A7N8Z0)
  UTP + L-glutamine + ATP + H2O = CTP + L-glutamate + ADP + phosphate + 2 H(+) [RHEA:26426]
  L-glutamine + H2O = L-glutamate + NH4(+) [RHEA:15889]
  UTP + NH4(+) + ATP = CTP + ADP + phosphate + 2 H(+) [RHEA:16597]

Pathway: CTP biosynthesis via de novo pathway (pyrimidine metabolism) in Rugamonas aquatica.
